# Neuroactive ligand-receptor interaction - Maniola jurtina (meadow brown)
KEGG pathway mju04080
Organism: Maniola jurtina (meadow brown) (Eukaryotes > Animals > Insects > Lepidoptera)
Derived from the reference map by orthology, which does not show that the pathway is active here.
Class: Environmental Information Processing > Signaling molecules and interaction

Interactions and regulation (reference wiring, genes placed by orthology):
- Acetylcholine activates mAChR-B/mAChR-A/mAChR-C.
- L-Adrenaline/L-Noradrenaline activates 123864221 [ADRA2A].
- Dopamine activates Dopr1 group (Dopr1, Dopr2, 123873123 [DRD2], 123873125 [DRD2]).
- Calcitonin activates Dh31-R.
- N-Acetylaspartylglutamate activates Nmdar1/Nmdar2/123867144 [GRIN3A].
- 4-Aminobutanoate activates Lcch3 group (Lcch3, rdl1, 123866341 [GABRA], 123880614 [GABRB]).
- Acetylcholine activates 123877312 [CHRNA5].
- Serotonin activates Ser-4 group (Ser-4, 123872446 [HTR1], 5-HT2A, 5-HT2B, 123877640 [HTR7]).
- L-Glutamate activates Nmdar1 group (Nmdar1, Nmdar2, 123880516 [GRIA2], 123880215 [GRIA3], 123867144 [GRIN3A]).
- L-Aspartate activates Nmdar1 group.
- L-Cysteate activates Nmdar1 group.
- L-Homocysteic acid activates Nmdar1 group.
- Gpa2/Gpb5 activates Lgr1.
- Glycine activates pHCl-1/123881211 [GLRA3].
- beta-Alanine activates pHCl-1/123881211 [GLRA3].
- Taurine activates pHCl-1/123881211 [GLRA3].
- Bombesin activates NGR-A15/NGR-A14.
- Porphyrin activates 123877746 [TSPO]/123877749 [TSPO].
- Adenosine activates AdoR.
- 4-Aminobutanoate activates GABA-B-R1/GABA-B-R2.
- Progesterone activates Pgrmc2/123866063 [PGRMC1_2].
- Progesterone activates Pgrmc2/123866063 [PGRMC1_2].

Genes:
- mAChR-B (123867410): probable muscarinic acetylcholine receptor gar-1 isoform X1 [K04131]
- mAChR-A (123870146): muscarinic acetylcholine receptor DM1 [K04131]
- mAChR-C (123868474): D(3) dopamine receptor [K04134]
- 123864221: tyramine/octopamine receptor-like isoform X1 [K04138]
- Dopr1 (123877618): dopamine receptor 1-like isoform X1 [K04144]
- 123873123: dopamine D2-like receptor [K04145]
- 123873125: dopamine D2-like receptor [K04145]
- Dopr2 (123876670): dopamine receptor 2-like isoform X1 [K04148]
- 123872446: 5-hydroxytryptamine receptor [K04153]
- Ser-4 (123880453): 5-hydroxytryptamine receptor [K04153]
- 5-HT2A (123864643): D(2) dopamine receptor A [K04157]
- 5-HT2B (123864644): 5-hydroxytryptamine receptor 2C isoform X1 [K04157]
- 123877640: 5-hydroxytryptamine receptor 1-like [K04163]
- NGR-A15 (123873563): neuropeptide CCHamide-1 receptor-like [K04170]
- NGR-A14 (123873888): neuropeptide CCHamide-2 receptor-like isoform X1 [K04170]
- NGR-A9 (123866529): LOW QUALITY PROTEIN: cholecystokinin receptor type A-like [K04194]
- Pbanr (123869546): pyrokinin-1 receptor-like isoform X1 [K05052]
- Dhr-1 (123869548): pyrokinin-1 receptor-like [K05052]
- 123869738: neuropeptides capa receptor-like [K05052]
- NGR-A27 (123876123): neuropeptides capa receptor-like [K05052]
- 123876322: neuropeptides capa receptor-like [K05052]
- NGR-A2 (123869560): neuromedin-U receptor 2-like [K05053]
- NGR-A35 (123866683): QRFP-like peptide receptor [K08375]
- BomSIFR (123868687): neuropeptide SIFamide receptor-like [K08375]
- NGR-A30 (123866652): cardioacceleratory peptide receptor-like [K08376]
- NGR-A26 (123866687): cardioacceleratory peptide receptor [K08376]
- NPF2 (123879068): pro-neuropeptide Y-like [K05233]
- NGR-A16 (123865217): orexin/Hypocretin receptor type 1-like [K04239]
- 123865678: orexin/Hypocretin receptor type 1-like [K04239]
- NGR-A24 (123867335): tachykinin-like peptides receptor 99D isoform X1 [K04224]
- NGR-A32 (123867357): tachykinin-like peptides receptor 86C [K04224]
- NGR-A33 (123868817): tachykinin-like peptides receptor 86C [K04224]
- 123864108: chymotrypsin-1-like [K01312; EC 3.4.21.4]
- 123864115: trypsin epsilon-like isoform X1 [K01312; EC 3.4.21.4]
- 123864131: trypsin-like isoform X1 [K01312; EC 3.4.21.4]
- 123865218: hypodermin-B-like [K01312; EC 3.4.21.4]
- 123865251: trypsin-like isoform X1 [K01312; EC 3.4.21.4]
- 123867782: trypsin alpha-3-like [K01312; EC 3.4.21.4]
- 123869355: trypsin CFT-1-like [K01312; EC 3.4.21.4]
- 123869723: trypsin CFT-1-like [K01312; EC 3.4.21.4]
- 123870426: trypsin, alkaline A-like [K01312; EC 3.4.21.4]
- 123870436: trypsin, alkaline A-like [K01312; EC 3.4.21.4]
- 123872471: trypsin, alkaline B-like [K01312; EC 3.4.21.4]
- 123872479: trypsin CFT-1-like [K01312; EC 3.4.21.4]
- 123873133: trypsin CFT-1-like [K01312; EC 3.4.21.4]
- 123876679: trypsin, alkaline C-like [K01312; EC 3.4.21.4]
- 123877082: trypsin, alkaline C-like [K01312; EC 3.4.21.4]
- 123877179: trypsin CFT-1-like [K01312; EC 3.4.21.4]
- 123877294: trypsin-7-like [K01312; EC 3.4.21.4]
- 123877440: trypsin CFT-1-like [K01312; EC 3.4.21.4]
- 123877443: trypsin 3A1-like [K01312; EC 3.4.21.4]
- 123877457: trypsin-7-like isoform X1 [K01312; EC 3.4.21.4]
- 123877620: achelase-2-like [K01312; EC 3.4.21.4]
- 123877621: trypsin CFT-1-like [K01312; EC 3.4.21.4]
- 123880535: trypsin beta-like isoform X1 [K01312; EC 3.4.21.4]
- Gpa2 (123869831): thyrostimulin alpha-2 subunit [K25483]
- Gpb5 (123869646): thyrostimulin beta-5 subunit [K25484]
- Lgr1 (123872407): lutropin-choriogonadotropic hormone receptor isoform X1 [K04249]
- AdoR (123880791): adenosine receptor A3 [K04266]
- Dh31-R (123872447): calcitonin gene-related peptide type 1 receptor-like [K04577]
- Dh44-R2 (123875446): diuretic hormone receptor [K04578]
- GABA-B-R1 (123864209): gamma-aminobutyric acid type B receptor subunit 1 isoform X1 [K04615]
- GABA-B-R2 (123877194): gamma-aminobutyric acid type B receptor subunit 2 isoform X1 [K04615]
- Nmdar1 (123876933): glutamate [NMDA] receptor subunit 1 isoform X1 [K05208]
- Nmdar2 (123868268): LOW QUALITY PROTEIN: glutamate receptor ionotropic, NMDA 2B-like [K05210]
- 123867144: uncharacterized protein LOC123867144 isoform X1 [K05213]
- 123866341: gamma-aminobutyric acid receptor alpha-like isoform X1 [K05175]
- Lcch3 (123866343): gamma-aminobutyric acid receptor subunit beta-like [K05181]
- 123880614: gamma-aminobutyric acid receptor subunit beta-like [K05181]
- rdl1 (123880617): gamma-aminobutyric acid receptor subunit beta isoform X1 [K05181]
- 123877312: neuronal acetylcholine receptor subunit beta-4-like [K04807]
- 123880516: glutamate receptor 1-like [K05198]
- 123880215: glutamate receptor 1-like [K05199]
- pHCl-1 (123867641): glutamate-gated chloride channel isoform X1 [K05195]
- 123881211: gamma-aminobutyric acid receptor subunit delta-like isoform X1 [K05195]
- 123877746: translocator protein-like isoform X1 [K05770]
- 123877749: translocator protein-like [K05770]
- Pgrmc2 (123866048): membrane-associated progesterone receptor component 1 [K17278]
- 123866063: membrane-associated progesterone receptor component 1-like [K17278]
